# Mycolicibacterium litorale JCM 17423

Carbohydrate-active enzymes of this genome, by CAZy family (locus or protein name [GenBank protein]).
Taxonomy ID: 758802
Lineage: cellular organisms; Bacteria; Bacillati; Actinomycetota; Actinomycetes; Mycobacteriales; Mycobacteriaceae; Mycolicibacterium
Glycoside Hydrolases (GH) in 39 proteins; GlycosylTransferases (GT) in 64 proteins; Carbohydrate Esterases (CE) in 16 proteins; Carbohydrate-Binding Modules (CBM) in 4 proteins

GH3 (2): MLIT_39380 [BBY18346.1]; MLIT_26960 [BBY17104.1]
GH5 (2): MLIT_43220 [BBY18730.1]; MLIT_42600 [BBY18668.1]
GH6 (1): MLIT_42930 [BBY18701.1]
GH13 (7): MLIT_38040 [BBY18212.1]; MLIT_44580 (TreS) [BBY18866.1]; MLIT_04230 (GlgE) [BBY14831.1]; MLIT_50280 [BBY19436.1]; MLIT_15590 [BBY15967.1]; MLIT_06460 [BBY15054.1]; MLIT_11770 (TreY) [BBY15585.1]
GH15 (1): MLIT_07800 [BBY15188.1]
GH16 (1): MLIT_37180 [BBY18126.1]
GH26 (1): MLIT_37420 [BBY18150.1]
GH57 (1): MLIT_24180 [BBY16826.1]
GH63 (1): MLIT_42090 [BBY18617.1]
GH65 (2): MLIT_33710 [BBY17779.1]; MLIT_30040 [BBY17412.1]
GH76 (1): MLIT_36560 [BBY18064.1]
GH77 (1): MLIT_14190 (MalQ) [BBY15827.1]
GH113 (1): MLIT_49550 [BBY19363.1]
GH176 (1): MLIT_51930 [BBY19601.1]
GH178 (1): MLIT_44800 [BBY18888.1]
GH183 (4): MLIT_08720 [BBY15280.1]; MLIT_37230 [BBY18131.1]; MLIT_16670 [BBY16075.1]; MLIT_47020 [BBY19110.1]
GHnc (7): MLIT_07170 [BBY15125.1]; MLIT_07180 [BBY15126.1]; MLIT_00270 [BBY14435.1]; MLIT_08610 [BBY15269.1]; MLIT_02970 [BBY14705.1]; MLIT_42460 [BBY18654.1]; MLIT_25820 [BBY16990.1]
GT1 (5): MLIT_36640 [BBY18072.1]; MLIT_46960 [BBY19104.1]; MLIT_28920 [BBY17300.1]; MLIT_11490 (fragment) [BBY15557.1]; MLIT_21080 [BBY16516.1]
GT2 (18): MLIT_28760 [BBY17284.1]; MLIT_31390 [BBY17547.1]; MLIT_45940 (Glft1) [BBY19002.1]; MLIT_28390 [BBY17247.1]; MLIT_28220 [BBY17230.1]; MLIT_49540 [BBY19362.1]; MLIT_45670 (Glft2) [BBY18975.1]; MLIT_03600 [BBY14768.1]; MLIT_37400 [BBY18148.1]; MLIT_49800 [BBY19388.1]; MLIT_40840 [BBY18492.1]; MLIT_28790 [BBY17287.1]; MLIT_11570 [BBY15565.1]; MLIT_17700 (Ppm1) [BBY16178.1]; MLIT_34480 [BBY17856.1]; MLIT_28360 [BBY17244.1]; MLIT_36150 [BBY18023.1]; MLIT_32120 (fragment) [BBY17620.1]
GT4 (18): MLIT_32200 [BBY17628.1]; MLIT_28320 [BBY17240.1]; MLIT_51920 [BBY19600.1]; MLIT_20070 (PimA) [BBY16415.1]; MLIT_06700 [BBY15078.1]; MLIT_15810 [BBY15989.1]; MLIT_33540 [BBY17762.1]; MLIT_28310 [BBY17239.1]; MLIT_06740 [BBY15082.1]; MLIT_40800 [BBY18488.1]; MLIT_24190 [BBY16827.1]; MLIT_28800 [BBY17288.1]; MLIT_02850 [BBY14693.1]; MLIT_39480 [BBY18356.1]; MLIT_34990 (MshA) [BBY17907.1]; MLIT_44780 [BBY18886.1]; MLIT_33920 (MgtA) [BBY17800.1]; MLIT_09780 (PimB) [BBY15386.1]
GT9 (2): MLIT_28750 [BBY17283.1]; MLIT_28710 [BBY17279.1]
GT20 (1): MLIT_50170 (OtsA) [BBY19425.1]
GT26 (1): MLIT_49500 [BBY19358.1]
GT28 (1): MLIT_10070 (MurG) [BBY15415.1]
GT35 (1): MLIT_04240 [BBY14832.1]
GT39 (1): MLIT_53600 [BBY19768.1]
GT51 (3): MLIT_47450 [BBY19153.1]; MLIT_27070 [BBY17115.1]; MLIT_42230 (Pona1) [BBY18631.1]
GT53 (3): MLIT_45830 [BBY18991.1]; MLIT_45820 [BBY18990.1]; MLIT_45840 [BBY18992.1]
GT81 (1): MLIT_02810 (GpgS) [BBY14689.1]
GT83 (1): MLIT_12690 (fragment) [BBY15677.1]
GT85 (1): MLIT_45850 (AftA) [BBY18993.1]
GT87 (2): MLIT_02400 (PimE) [BBY14648.1]; MLIT_09870 (fragment) [BBY15395.1]
GT89 (1): MLIT_45700 [BBY18978.1]
GT119 (2): MLIT_10060 (FtsW) [BBY15414.1]; MLIT_41640 [BBY18572.1]
GTnc (2): MLIT_28810 [BBY17289.1]; MLIT_49480 [BBY19356.1]
CE1 (6): MLIT_15570 [BBY15965.1]; MLIT_45720 [BBY18980.1]; MLIT_26140 (FbpB) [BBY17022.1]; MLIT_01130 [BBY14521.1]; MLIT_45710 [BBY18979.1]; MLIT_24500 (Fbpc_2) [BBY16858.1]
CE4 (2): MLIT_22150 [BBY16623.1]; MLIT_42580 [BBY18666.1]
CE5 (6): MLIT_30560 [BBY17464.1]; MLIT_23830 [BBY16791.1]; MLIT_31900 [BBY17598.1]; MLIT_30570 (Cut2_1) [BBY17465.1]; MLIT_38140 (Cut2_2) [BBY18222.1]; MLIT_46250 [BBY19033.1]
CE14 (2): MLIT_02520 (MshB) [BBY14660.1]; MLIT_01460 (McA) [BBY14554.1]
CBM48+GH13 (4): MLIT_11780 (Glgx_1) [BBY15586.1]; MLIT_04220 (GlgB) [BBY14830.1]; MLIT_11760 (TreZ) [BBY15584.1]; MLIT_44640 (Glgx_2) [BBY18872.1]